Organism: Mycolicibacterium grossiae. Proteins placed by automatic annotation (unreviewed entries).

Other members. Genes: BEL07_05925 (A0A1E8Q7Y5)

Pathway: phytoene biosynthesis (carotenoid biosynthesis) in Mycolicibacterium grossiae.
